Path2Models BMID000000141763: Polyketide sugar unit biosynthesis
Organism: Leishmania major strain Friedlin
1 reaction and 1 gene.
The model assigns no subsystems; reactions are grouped by the KEGG pathway of their KEGG reaction, so a group may be only a fragment of its pathway. Arrows are two-way because the pipeline did not curate directions.

1. dTDPglucose 4,6-hydro-lyase, EC 4.2.1.46
   H2O + dTDP-4-dehydro-6-deoxy-alpha-D-glucose <=> dTDP-alpha-D-glucose  (intracellular)
   Genes: LMJF_26_2230